MapMan bin: Protein translocation > mitochondrion > outer mitochondrion membrane SAM insertion system > component Metaxin
Species: Cucumis sativus L.
Database: MapMan bin assignment (PLAZA 5.0)
Identifier: 23.2.2.2
Parent bin: Protein translocation > mitochondrion > outer mitochondrion membrane SAM insertion system

Genes assigned to this bin (1):
- CsaV3_1G031790
